# tamoxifen pharmacokinetics pathway

Organism: Chinchilla lanigera
Source: Rat Genome Database Pathway Ontology annotations
Evidence codes: ISO sequence orthology

The pathway of processing - absorption, distribution, metabolism or elimination - of tamoxifen - a SERM anti-estrogen drug. Genetic variations can result in changes in the availability of the drug. For instance, variation in CYP2D6, an important enzyme for the production of a primary drug metabolite, impacts on the available concentration of the drug.

Genes annotated directly (5):
- Fmo1 (flavin containing dimethylaniline monoxygenase 1): ISO from SMPDB
- Esr1 (estrogen receptor 1): ISO from SMPDB
- Abcb1 (ATP binding cassette subfamily B member 1): ISO PMID:21148080
- LOC102010850 (cytochrome P450 1A1): ISO PMID:12971802
- LOC102010322 (cytochrome P450 1A2): ISO PMID:12971802

Identifier: PW:0000838
Parent terms: is a tamoxifen drug pathway
